Exchange and demand reactions in Haemophilus paracuniculus CCUG 43573
Subsystem of EMBL GEMs Haemophilus paracuniculus CCUG 43573, a genome-scale metabolic model of Haemophilus paracuniculus CCUG 43573. It holds 234 reactions.

Boundary reactions, extracellular space, both ways: D-Glucose; H2O; 2',3'-Cyclic AMP; 2',3'-Cyclic CMP; 2',3'-Cyclic GMP; 2',3'-Cyclic UMP; H+; 2-Phosphoglycolate; D-Glycerate 2-phosphate; L-Leucine; 3'-AMP; 3'-cmp; 3'-GMP; 3-Hydroxypropanoate; L-alanine-D-glutamate-meso-2,6-diaminoheptanedioate; 3-Phospho-D-glycerate; 3'-UMP; L-Alanine; 4-Hydroxy-L-threonine; Chloride; L-alanine-D-glutamate-meso-2,6-diaminoheptanedioate-D-alanine; 5-Dehydro-D-gluconate; L-Arabinose; 4-Aminobutanoate; Acetaldehyde; N-Acetyl-D-galactosamine 1-phosphate; N-Acetyl-D-glucosamine 1-phosphate; Acetate; Choline; N-Acetyl-D-mannosamine; N-Acetylneuraminate; Phosphate; Adenosine; Ammonium; Adenine; Agmatine; L-Malate; D-Alanyl-D-alanine; L-Asparagine; L-Cysteine; D-Alanine; L-Glutamine; Glycine; L-Serine; L-Threonine; L-Arginine; AMP; Cys-Gly; N-Acetyl-D-glucosamine(anhydrous)N-Acetylmuramic acid; D Arabinose; Fe3+; L-Lysine; Ornithine; L-Ascorbate; L-Aspartate; Potassium; L-Proline; Beta-Alanine; Methanol; Butyrate (n-C4:0); Calcium; Choline sulfate; N,N'-diacetylchitobiose; Magnesium; Mn2+; Co2+; Zinc; Succinate; Formate; Cold adapted KDO(2)-lipid (A); CMP; CO2; Core oligosaccharide lipid A; Cu2+; Cu+; Hydrogen cyanide; O2; L-Glutamate; Cytidine; Deoxyadenosine; Deoxyinosine; DAMP; Decanoate (n-C10:0); DCMP; Deoxycytidine; Dodecanoate (n-C12:0); DGMP; Deoxyguanosine; DIMP; D-Lactate; Dimethyl sulfide; Dimethyl sulfoxide; D-Serine; DTMP; DUMP; Deoxyuridine; (enterobacterial common antigen)x4 core oligosaccharide lipid A; Phosphoethanolamine KDO(2)-lipid (A); Hexadecanoate (n-C16:0); Hexadecenoate (n-C16:1); Octadecanoate (n-C18:0); Octadecenoate (n-C18:1); Tetradecanoate (n-C14:0); Ethanolamine; Ethanol; H2; Formaldehyde; Fe2+; Enterochelin; Fe-enterobactin; Ferroxamine; Ferroxamine minus Fe(3); Folate; D-Fructose; D-Fructuronate; Fumarate; D-Glucose 1-phosphate; Sn-Glycero-3-phosphocholine; Sn-Glycero-3-phosphoethanolamine; Glycerophosphoglycerol; Sn-Glycero-3-phospho-1-inositol; Glycerophosphoserine; Alpha-D-Galactose 1-phosphate; Galactitol; D-Glucosamine; Reduced glutathione; D-Gluconate; D-Glucuronate 1-phosphate; D-Glucuronate; Glycerol 3-phosphate; D-Glyceraldehyde; Glycine betaine; Glycerol 2-phosphate; (R)-Glycerate; Glycolate; Glycerol; GMP; Guanosine; Hydrogen peroxide; Guanine; Hydrogen sulfide; Protoheme; L-Histidine; L-Homoserine; 4-Hydroxyphenylacetate; Hypoxanthine; Hexanoate (n-C6:0); Indole 3 acetaldehyde; L-Idonate; L-Isoleucine.
Boundary reactions, extracellular space, both ways: IMP; Indole; Myo-Inositol; KDO(2)-lipid IV(A); Lactose; L-alanine-L-glutamate; KDO(2)-lipid (A); L-Lactate; Maltoheptaose; D-Mannose 1-phosphate; D-Mannose; Two linked disacharide pentapeptide murein units (uncrosslinked, middle of chain); Two disacharide linked murein units, pentapeptide crosslinked tetrapeptide (A2pm->D-ala) (middle of chain); Two disacharide linked murein units, pentapeptide corsslinked tripeptide (A2pm->A2pm) (middle of chain); Three linked disacharide pentapeptide murein units (uncrosslinked, middle of chain); Three disacharide linked murein units (pentapeptide crosslinked tetrapeptide (A2pm->D-ala) tetrapeptide corsslinked tetrapeptide (A2pm->D-ala)) (middle of chain); Melibiose; L-Methionine; Molybdate; Undecaprenyl-diphospho-N-acetylmuramoyl-(N-acetylglucosamine)-L-ala-D-glu-meso-2,6-diaminopimeloyl-D-ala-D-ala; Undecaprenyl diphosphate; Nitrous oxide; Nicotinate; NMN; Nitrite; UMP; Nitrate; Nitric oxide; Uridine; Octanoate (n-C8:0); Phenylacetaldehyde; Phenethylamine; Phosphoenolpyruvate; (R)-Pantothenate; Propanal; Propionate (n-C3:0); Phenylpropanoate; L-Prolinylglycine; O-Phospho-L-serine; Putrescine; Pyridoxal; Pyruvate; Quinate; UDPglucose; Sulfate; L-Tyrosine; L-Valine; Alpha-D-Ribose 5-phosphate; Raffinose; Ribitol; Spermidine; Thiocyanate; UDPgalactose; Urea; D-Ribose; Sulfite; Sulfur; Sucrose; D-tartrate; Tetrathionate; Thiamin; Thymidine; L-Threonine O-3-phosphate; Trimethylamine; Trimethylamine N-oxide; Toluene; Trehalose; Thiosulfate; Tetradecenoate (n-C14:1); Phosphotyrosine; UDP-N-acetyl-D-glucosamine; UDP-N-acetyl-D-galactosamine; UDP-D-glucuronate; Uracil; Xanthine; Xanthosine 5'-phosphate; Xanthosine; L-Xylulose.
Boundary reactions, cytosol, leaves the system: 2-Octaprenyl-6-hydroxyphenol; 4-Hydroxy-benzyl alcohol; 5'-deoxyribose; Bis-molybdopterin guanine dinucleotide; Lipoate (protein bound); (2R,4S)-2-methyl-2,3,3,4-tetrahydroxytetrahydrofuran.